A KEGG organism pathway
Organism: Nakamurella antarctica (Prokaryotes > Bacteria > Actinomycetota > Nakamurella)
Derived from the reference map by orthology, which does not show that the pathway is active here.
Only part of this genome's gene assignments is listed here.

Reactions:
Malonyl-[acp] methyl ester => 3-Ketoglutaryl-[acp] methyl ester. Malonyl-[acp] methyl ester + Malonyl-[acyl-carrier protein] <=> 3-Ketoglutaryl-[acp] methyl ester + CO2 + Acyl-carrier protein (R10115, EC 2.3.1.179). Catalysed by 3-oxoacyl-[acyl-carrier-protein] synthase II: EH165_08605.
3-Ketoglutaryl-[acp] methyl ester => 3-Hydroxyglutaryl-[acp] methyl ester. 3-Ketoglutaryl-[acp] methyl ester + NADPH + H+ <=> 3-Hydroxyglutaryl-[acp] methyl ester + NADP+ (R10116, EC 1.1.1.100). Catalysed by 3-oxoacyl-[acyl-carrier protein] reductase: EH165_13130.
Glutaryl-[acp] methyl ester => 3-Ketopimeloyl-[acp] methyl ester. Glutaryl-[acp] methyl ester + Malonyl-[acyl-carrier protein] <=> 3-Ketopimeloyl-[acp] methyl ester + CO2 + Acyl-carrier protein (R10119, EC 2.3.1.179). Catalysed by 3-oxoacyl-[acyl-carrier-protein] synthase II: EH165_08605.
3-Ketopimeloyl-[acp] methyl ester => 3-Hydroxypimeloyl-[acp] methyl ester. 3-Ketopimeloyl-[acp] methyl ester + NADPH + H+ <=> 3-Hydroxypimeloyl-[acp] methyl ester + NADP+ (R10120, EC 1.1.1.100). Catalysed by 3-oxoacyl-[acyl-carrier protein] reductase: EH165_13130.
Biotin => Biotinyl-5'-AMP. ATP + Biotin <=> Diphosphate + Biotinyl-5'-AMP (R01074, EC 6.3.4.15). Catalysed by BirA family transcriptional regulator, biotin operon repressor / biotin---[acetyl-CoA-carboxylase] ligase: EH165_10820.
Biotinyl-5'-AMP => Holo-[carboxylase]. Biotinyl-5'-AMP + Apo-[carboxylase] <=> AMP + Holo-[carboxylase] (R05145, EC 6.3.4.15). Catalysed by BirA family transcriptional regulator, biotin operon repressor / biotin---[acetyl-CoA-carboxylase] ligase: EH165_10820.
Biotin sulfoxide => Biotin. Biotin sulfoxide + NADPH + H+ <=> Biotin + NADP+ + H2O (R10127, EC 1.-.-.-). Catalysed by biotin/methionine sulfoxide reductase: EH165_03600.

This pathway is Biotin metabolism - Nakamurella antarctica.
KEGG pathway nak00780
Class: Metabolism > Metabolism of cofactors and vitamins
